Organism: Roseospira visakhapatnamensis. Proteins placed by automatic annotation (unreviewed entries).

Sub-pathway: N(2)-acetyl-L-ornithine from L-glutamate
Step 1 of 4: amino-acid N-acetyltransferase (EC 2.3.1.1); glutamate N-acetyltransferase (EC 2.3.1.35). Genes: argJ (GGD89_003794, A0A7W6RHJ1)
  L-glutamate + acetyl-CoA = N-acetyl-L-glutamate + CoA + H(+) [RHEA:24292]
  N(2)-acetyl-L-ornithine + L-glutamate = N-acetyl-L-glutamate + L-ornithine [RHEA:15349]
Step 2 of 4: acetylglutamate kinase (EC 2.7.2.8). Genes: argB (GGD89_003196, A0A7W6RFE3)
  N-acetyl-L-glutamate + ATP = N-acetyl-L-glutamyl 5-phosphate + ADP [RHEA:14629]
Step 3 of 4: N-acetyl-gamma-glutamyl-phosphate reductase (EC 1.2.1.38). Genes: argC (GGD89_003829, A0A7W6WBT7)
  N-acetyl-L-glutamate 5-semialdehyde + phosphate + NADP(+) = N-acetyl-L-glutamyl 5-phosphate + NADPH + H(+) [RHEA:21588]
Step 4 of 4: acetylornithine transaminase (EC 2.6.1.11). Genes: argD (GGD89_002285, A0A7W6REV7)
  N(2)-acetyl-L-ornithine + 2-oxoglutarate = N-acetyl-L-glutamate 5-semialdehyde + L-glutamate [RHEA:18049]

Sub-pathway: carbamoyl phosphate from bicarbonate
Step 1 of 1: carbamoyl-phosphate synthase (glutamine-hydrolyzing) (EC 6.3.5.5). Genes: carA (GGD89_000592, A0A7W6W912)
  hydrogencarbonate + L-glutamine + 2 ATP + H2O = carbamoyl phosphate + L-glutamate + 2 ADP + phosphate + 2 H(+) [RHEA:18633]
  L-glutamine + H2O = L-glutamate + NH4(+) [RHEA:15889]
Step 1 of 1: carbamoyl-phosphate synthase (glutamine-hydrolyzing) (EC 6.3.5.5); carbamoyl-phosphate synthase (ammonia) (EC 6.3.4.16). Genes: carB (GGD89_002905, A0A7W6REV4)
  hydrogencarbonate + L-glutamine + 2 ATP + H2O = carbamoyl phosphate + L-glutamate + 2 ADP + phosphate + 2 H(+) [RHEA:18633]
  hydrogencarbonate + NH4(+) + 2 ATP = carbamoyl phosphate + 2 ADP + phosphate + 2 H(+) [RHEA:18029]

Sub-pathway: L-arginine from L-ornithine and carbamoyl phosphate
Step 2 of 3: argininosuccinate synthase (EC 6.3.4.5). Genes: argG (GGD89_000574, A0A7W6W8L8)
  L-citrulline + L-aspartate + ATP = 2-(N(omega)-L-arginino)succinate + AMP + diphosphate + H(+) [RHEA:10932]
Step 3 of 3: argininosuccinate lyase (EC 4.3.2.1). Genes: argH (GGD89_000312, A0A7W6RA94)
  2-(N(omega)-L-arginino)succinate = fumarate + L-arginine [RHEA:24020]

Pathway: L-arginine biosynthesis (amino-acid biosynthesis) in Roseospira visakhapatnamensis.
